Proteasomal Pup-dependent pathway in Streptomyces argyrophylli

Class: Protein degradation. Proteins placed by automatic annotation (unreviewed entries).

Other members. Genes: prcB (HKX69_02315, A0A6M4PC01), pafA (HKX69_27995, A0A6M4PNZ6), prcB (HKX69_27975, A0A6M4PPF7), prcA (HKX69_27980, A0A6M4PPM3), pup (HKX69_27965, A0A6M4PQ96)
